Acetoin degradation in Salinispora tropica CNB-440

Class: Ketone degradation. Proteins placed by automatic annotation (unreviewed entries).

Other members. Genes: Strop_1461 (A4X4X7)
